Vibrio cholerae infection - Vibrio paracholerae
KEGG pathway vpl05110
Organism: Vibrio paracholerae (Prokaryotes > Bacteria > other Gammaproteobacteria > Vibrio)
The steps and any description are KEGG's general ones. This genome's genes are matched to them by orthology.
Class: Human Diseases > Infectious disease: bacterial

[Interactions and regulation (reference wiring, genes placed by orthology)]
* hlyA_3 activates Cl- by phosphorylation.

[Genes]
* hap (SA104470976_03599): hemagglutinin/protease [K08604; EC 3.4.24.25]
* hlyA_3 (SA104470976_03078): hemolysin [K10948]
* toxA (SA104470976_01214): autotransporter adhesin [K10953]
